Protein lipoylation via endogenous pathway in Buchnera aphidicola BCc

Class: Protein modification. Proteins placed by automatic annotation (unreviewed entries).

Sub-pathway: protein N(6)-(lipoyl)lysine from octanoyl-[acyl-carrier-protein]
Step 1 of 2: lipoyl(octanoyl) transferase (EC 2.3.1.181). Genes: lipB (BCc_169, Q057Q8)
  octanoyl-[ACP] + L-lysyl-[protein] = N(6)-octanoyl-L-lysyl-[protein] + holo-[ACP] + H(+) [RHEA:17665]
